Organism: Homo sapiens

Predicted complexes listed under this subunit:
HDGF, [this subunit] [hu.MAP2]
YWHAQ, YWHAB, YWHAG, [this subunit] [hu.MAP]
YWHAQ, IQGAP1, [this subunit], PDCD4 [hu.MAP2]
YWHAQ, IQGAP1, YWHAG, [this subunit], YWHAH, PDCD4 [hu.MAP2]
SACK1G, YWHAQ, YWHAB, SFN, YWHAG, [this subunit], YWHAH [hu.MAP]
YWHAQ, IQGAP1, HDGF, YWHAG, [this subunit], YWHAH, PDCD4 [hu.MAP2]
TFEC, MITF, TFEB, TFE3, [this subunit], METTL25, ARHGEF38 [hu.MAP3]
PDPK1, [this subunit], FOXO1, TSC1, FAR2, AKT3 [Compleat, NetworkBlast]
PDPK1, FOXO3, TSC2, [this subunit], NR1H3, AKT3 [Compleat, NetworkBlast]
CALM3, YWHAQ, GRK5, RCVRN, [this subunit], GRK1 [Compleat, NetworkBlast]
YWHAQ, SFN, IQGAP1, YWHAG, [this subunit], YWHAH, PDCD4, CEP162 [hu.MAP2]
PKM, BRAF, [this subunit], MAP2K1, KSR2, ERMP1, CNKSR2 [Compleat, NetworkBlast]
PRKAB2, ULK1, PRKAG1, PRKAA2, EPHB1, [this subunit], YWHAH, PRKAA1, ULK2, PRKAG3, PRKAG2, PRKAB1 [Compleat, NetworkBlast]
YIF1A, RAB4A, RAB5A, RAB6A, CHM, GDI2, RAB7A, RAB5B, [this subunit], RAB32, RIN1, YIPF5, RAB17, RABAC1 [Compleat, NetworkBlast]
PRKAB2, ULK1, GLRX3, PRKAG1, PRKAA2, [this subunit], YWHAH, PRKAA1, ULK2, PRKAG3, PRKAG2, CAMK2A, PRKAB1 [Compleat, NetworkBlast]
PRKAB2, ULK1, PRKAG1, PRKAA2, [this subunit], YWHAH, PRKAA1, PAK2, MAP3K15, ULK2, MAP3K5, PRKAG3, PRKAG2, PRKAB1 [Compleat, NetworkBlast]
PRKAB2, ULK1, PRKAG1, PRKAA2, [this subunit], YWHAH, PRKAA1, VEZF1, STK11, ULK2, MARK4, MARK1, PRKAG3, PRKAG2, PRKAB1 [Compleat, NetworkBlast]
A0A1X9RU27, LNP1, F8VWT9, FOXO3, PFKFB2, SRGAP2, SASH1, BRAF, HIVEP1, PTPN3, YWHAQ, CDC25B, YWHAB, SFN, HDAC4, YWHAG, [this subunit], DMTN, SPIRE1, FOXO1, TIAM1, FAM53B, SAMD4B, ANKRD34A, KIAA0930, PLEKHA7, CRTC1, DENND4A, SRGAP1, TBC1D1, PACS2, PTOV1, SH3RF3, PARD3, SPIRE2, BAD, SPATA13, ZNF395, PI4KB, ERRFI1, SAMD4A, HDAC5, IRS2 [hu.MAP3]

Subunit: YWHAE